# tryptophan metabolic pathway

Organism: Canis lupus familiaris
Source: Rat Genome Database Pathway Ontology annotations
Evidence codes: ISO sequence orthology

Those metabolic reactions that are involved in the synthesis, utilization and/or degradation of tryptophan - a dietary essential amino acid and precursor for several important compounds. Along with phenylalanine and tyrosine, it is one of the three aromatic amino acids.

Genes annotated directly (5):
- IDO1 (indoleamine 2,3-dioxygenase 1): ISO from SMPDB; ISO PMID:3400092
- KYNU (kynureninase): ISO from SMPDB; ISO PMID:3400092
- TDO2 (tryptophan 2,3-dioxygenase): ISO from SMPDB; ISO PMID:3400092
- AADAT (aminoadipate aminotransferase): ISO from SMPDB; ISO PMID:3400092
- KMO (kynurenine 3-monooxygenase): ISO from SMPDB; ISO PMID:3400092

Genes annotated directly: ISO from SMPDB (14):
- AANAT (aralkylamine N-acetyltransferase)
- ASMT (acetylserotonin O-methyltransferase)
- WARS2 (tryptophanyl tRNA synthetase 2, mitochondrial)
- TPH1 (tryptophan hydroxylase 1)
- ALDH2 (aldehyde dehydrogenase 2 family member)
- AOX2 (aldehyde oxidase 2)
- ACMSD (aminocarboxymuconate semialdehyde decarboxylase)
- CAT (catalase)
- CYP1A1 (cytochrome P450 family 1 subfamily A member 1)
- WARS1 (tryptophanyl-tRNA synthetase 1)
- HAAO (3-hydroxyanthranilate 3,4-dioxygenase)
- AFMID (arylformamidase)
- DDC (dopa decarboxylase)
- LOC489397 (nicotinamide N-methyltransferase)

Further genes annotated to more specific terms (4):
- IDO2 (indoleamine 2,3-dioxygenase 2)
- KYAT3 (kynurenine aminotransferase 3)
- KYAT1 (kynurenine aminotransferase 1)
- GOT2 (glutamic-oxaloacetic transaminase 2)

Identifier: PW:0000054
Parent terms: is a hydrophobic amino acid metabolic pathway; is a amino acid metabolic pathway (KEGG)
Child terms with annotated genes: tryptophan degradation pathway (12)
